# Vancomycin resistance - Serratia rubidaea
KEGG pathway srz01502
Organism: Serratia rubidaea (Prokaryotes > Bacteria > Enterobacteria > Serratia)
Derived from the reference map by orthology, which does not show that the pathway is active here.
Class: Human Diseases > Drug resistance: antimicrobial

[Genes]
AXX16_3810: D-alanine--D-alanine ligase [K01921; EC 6.3.2.4]
AXX16_4386: D-alanine--D-alanine ligase
AXX16_0953: Alanine racemase, biosynthetic [K01775; EC 5.1.1.1]
AXX16_2641: Alanine racemase, catabolic [K01775; EC 5.1.1.1]
AXX16_4392: UDP-N-acetylmuramoylalanyl-D-glutamyl-2,6-diaminopimelate--D-alanyl-D-alanine ligase [K01929; EC 6.3.2.10]
AXX16_4391: Phospho-N-acetylmuramoyl-pentapeptide-transferase [K01000; EC 2.7.8.13]
AXX16_4388: UDP-N-acetylglucosamine--N-acetylmuramyl-(pentapeptide) pyrophosphoryl-undecaprenol transferase [K02563; EC 2.4.1.227]
